# RNA processing > RNA surveillance > exosome complex > EXO9 core complex > component RRP41

Organism: Citrus clementina
Source: MapMan bin assignment (PLAZA 5.0)

Genes assigned to this bin (1):
- LOC18046428 (exosome complex component RRP41 homolog)

Identifier: 16.4.1.1.2
Parent bin: RNA processing > RNA surveillance > exosome complex > EXO9 core complex
